# Protein biosynthesis > organelle machinery > plastidial ribosome > small ribosomal subunit proteome > component psRPS3

Organism: Aegilops tauschii
Source: MapMan bin assignment (PLAZA 5.0)

Genes assigned to this bin (2):
- AET1Gv20470700
- AET6Gv20471300

Identifier: 17.7.2.2.3
Parent bin: Protein biosynthesis > organelle machinery > plastidial ribosome > small ribosomal subunit proteome
